# S100A2
Organism: Homo sapiens
Evidence: text mining, prediction, high-throughput screens or automatic expansion of pathway diagrams; not curated as such by hand
Identifier: P29034
Protein name: Protein S100-A2

Text-mined or predicted regulation:
PPARG (Peroxisome proliferator-activated receptor gamma) induces transcription of S100A2 [GEREDB; PMID 19859558]
Transcription factors without a cited paper, each regulates transcription of S100A2: CTCF, E2F1, EGR1, ESR1, FOXP1, MITF, SOX2, STAT1, TFAP2C [PAZAR, DoRothEA confidence D]; FOS [ENCODE-proximal, PAZAR, DoRothEA confidence D]; MBD1, MBD3, PROX1, ZC3H8, ZFX, ZHX1, ZNF584, ZNF639 [ReMap, DoRothEA confidence D]; RAD21, SMC3 [ENCODE-proximal]